D-Amino acid metabolism - Acinetobacter shaoyimingii
KEGG pathway asha00470
Organism: Acinetobacter shaoyimingii (Prokaryotes > Bacteria > other Gammaproteobacteria > Acinetobacter)
Projected from a reference pathway through KEGG orthologs, so not all of it need apply to this organism.
Class: Metabolism > Metabolism of other amino acids

## Reactions
  L-Arginine <=> D-Arginine (R00567, EC 5.1.1.10). Catalysed by amino-acid racemase: G8E00_11380.
  L-Alanine <=> D-Alanine (R00401, EC 5.1.1.1). Catalysed by alanine racemase: alr (G8E00_04020), alr (G8E00_09935).
  D-Alanine => D-Alanyl-D-alanine. ATP + 2 D-Alanine <=> ADP + Orthophosphate + D-Alanyl-D-alanine (R01150, EC 6.3.2.4). Catalysed by D-alanine-D-alanine ligase: G8E00_00875.
  L-Glutamine <=> D-Glutamine (R00579, EC 5.1.1.10). Catalysed by amino-acid racemase: G8E00_11380.
  D-Glutamine => D-Glutamate. D-Glutamine + H2O <=> D-Glutamate + Ammonia (R01579, EC 3.5.1.2, 3.5.1.38). Catalysed by glutaminase: G8E00_04410; glutamin-(asparagin-)ase: G8E00_06805.
  D-Glutamate => UDP-N-acetylmuramoyl-L-alanyl-D-glutamate. ATP + UDP-N-acetylmuramoyl-L-alanine + D-Glutamate <=> ADP + Orthophosphate + UDP-N-acetylmuramoyl-L-alanyl-D-glutamate (R02783, EC 6.3.2.9). Catalysed by UDP-N-acetylmuramoylalanine--D-glutamate ligase: G8E00_14865.
  L-Glutamate <=> D-Glutamate (R00260, EC 5.1.1.3). Catalysed by glutamate racemase: murI (G8E00_01845).
  L-Serine <=> D-Serine (R00589, EC 5.1.1.10). Catalysed by amino-acid racemase: G8E00_11380.
  L-Ornithine <=> D-Ornithine (R00672, EC 5.1.1.10). Catalysed by amino-acid racemase: G8E00_11380.
  D-Phenylalanine => Phenylpyruvate. D-Phenylalanine + H2O + Quinone <=> Phenylpyruvate + Ammonia + Hydroquinone (R01374, EC 1.4.5.1). Catalysed by D-amino-acid dehydrogenase: G8E00_04015, G8E00_08895, G8E00_08900.
  L-Cysteine <=> D-Cysteine (R00903, EC 5.1.1.10). Catalysed by amino-acid racemase: G8E00_11380.
  LL-2,6-Diaminoheptanedioate <=> meso-2,6-Diaminoheptanedioate (R02735, EC 5.1.1.7). Catalysed by diaminopimelate epimerase: dapF (G8E00_11340).
  meso-2,6-Diaminoheptanedioate => L-Lysine. meso-2,6-Diaminoheptanedioate <=> L-Lysine + CO2 (R00451, EC 4.1.1.20). Catalysed by diaminopimelate decarboxylase: lysA (G8E00_11345).
  L-Lysine <=> D-Lysine (R00460, EC 5.1.1.10). Catalysed by amino-acid racemase: G8E00_11380.
